Pathway: Glycerolipid metabolism - Legionella longbeachae
KEGG pathway llo00561
Organism: Legionella longbeachae (Prokaryotes > Bacteria > other Gammaproteobacteria > Legionella)
The steps and any description are KEGG's general ones. This genome's genes are matched to them by orthology.
Class: Metabolism > Lipid metabolism

Reactions:
1-Acyl-sn-glycerol 3-phosphate => Phosphatidate. Phosphatidate + CoA <=> 1-Acyl-sn-glycerol 3-phosphate + Acyl-CoA (R02241, EC 2.3.1.51). Catalysed by 1-acyl-sn-glycerol-3-phosphate acyltransferase: plsC (LLO_0414).
Glycerol => sn-Glycerol 3-phosphate. ATP + Glycerol <=> ADP + sn-Glycerol 3-phosphate (R00847, EC 2.7.1.30). Catalysed by glycerol kinase: glpK (LLO_1500).
Acyl phosphate + sn-Glycerol 3-phosphate => 1-Acyl-sn-glycerol 3-phosphate. Acyl phosphate + sn-Glycerol 3-phosphate <=> 1-Acyl-sn-glycerol 3-phosphate + Orthophosphate (R12241, EC 2.3.1.275). Catalysed by acyl phosphate:glycerol-3-phosphate acyltransferase: LLO_2853.
1,2-Diacyl-sn-glycerol => Phosphatidate. ATP + 1,2-Diacyl-sn-glycerol <=> ADP + Phosphatidate (R02240, EC 2.7.1.107). Catalysed by diacylglycerol kinase (ATP): dgkA (LLO_3044).
D-Glyceraldehyde <=> D-Glycerate. D-Glyceraldehyde + NAD+ + H2O <=> D-Glycerate + NADH + H+ (R01752, EC 1.2.1.3). Catalysed by aldehyde dehydrogenase (NAD+): ywdH (LLO_2488).
Glycerol <=> D-Glyceraldehyde. Glycerol + NADP+ <=> D-Glyceraldehyde + NADPH + H+ (R01041, EC 1.1.1.2). Catalysed by alcohol dehydrogenase (NADP+): yahK (LLO_0585).
Acyl-[acyl-carrier protein] => Acyl phosphate. Acyl-[acyl-carrier protein] + Orthophosphate <=> Acyl phosphate + Acyl-carrier protein (R12240, EC 2.3.1.274). Catalysed by phosphate acyltransferase: plsX (LLO_1480).
